Organism: Halorubrum halodurans. Proteins placed by automatic annotation (unreviewed entries).

Sub-pathway: UMP from uracil
Step 1 of 1: uracil phosphoribosyltransferase (EC 2.4.2.9). Genes: upp (DJ70_16315, A0A256IAC2)
  UMP + diphosphate = 5-phospho-alpha-D-ribose 1-diphosphate + uracil [RHEA:13017]

Sub-pathway: UMP from uridine
Step 1 of 1: uridine/cytidine kinase (EC 2.7.1.48). Genes: udk (DJ70_01125, A0A256IRR0)
  uridine + ATP = UMP + ADP + H(+) [RHEA:16825]
  cytidine + ATP = CMP + ADP + H(+) [RHEA:24674]

Pathway: UMP biosynthesis via salvage pathway (pyrimidine metabolism) in Halorubrum halodurans.
